Pentose phosphate pathway in Nitrincola iocasae

Class: Carbohydrate degradation. Proteins placed by automatic annotation (unreviewed entries).

Sub-pathway: D-ribose 5-phosphate from D-ribulose 5-phosphate (non-oxidative stage)
Step 1 of 1: ribose-5-phosphate isomerase (EC 5.3.1.6). Genes: rpiA (F5I99_00885, A0A5J6L9W8)
  aldehydo-D-ribose 5-phosphate = D-ribulose 5-phosphate [RHEA:14657]

Sub-pathway: D-glyceraldehyde 3-phosphate and beta-D-fructose 6-phosphate from D-ribose 5-phosphate and D-xylulose 5-phosphate (non-oxidative stage)
Step 2 of 3: transaldolase (EC 2.2.1.2). Genes: tal (F5I99_10565, A0A5J6LJI8)
  D-sedoheptulose 7-phosphate + D-glyceraldehyde 3-phosphate = D-erythrose 4-phosphate + beta-D-fructose 6-phosphate [RHEA:17053]
